A KEGG organism pathway
Organism: Sulfidibacter corallicola (Prokaryotes > Bacteria > Acidobacteriota > Sulfidibacter)
Derived from the reference map by orthology, which does not show that the pathway is active here.

Reaction sequence 1
1. 3-Phospho-D-glycerate => 3-Phosphonooxypyruvate. 3-Phospho-D-glycerate + NAD+ <=> 3-Phosphonooxypyruvate + NADH + H+ (R01513, EC 1.1.1.95). Catalysed by D-3-phosphoglycerate dehydrogenase / 2-oxoglutarate reductase: serA (J3U87_20775).
2. 3-Phosphonooxypyruvate => O-Phospho-L-serine. O-Phospho-L-serine + 2-Oxoglutarate <=> 3-Phosphonooxypyruvate + L-Glutamate (R04173, EC 2.6.1.52). Catalysed by phosphoserine aminotransferase: serC (J3U87_00910).
3. O-Phospho-L-serine => L-Serine. O-Phospho-L-serine + H2O <=> L-Serine + Orthophosphate (R00582, EC 3.1.3.3). Catalysed by phosphoserine phosphatase: J3U87_20770.

Reaction sequence 2 (genes listed for only part of it)
1. Glycine => L-Serine. 5,10-Methylenetetrahydrofolate + Glycine + H2O <=> Tetrahydrofolate + L-Serine (R00945, EC 2.1.2.1). Catalysed by glycine hydroxymethyltransferase: J3U87_33610.
2. L-Serine => Hydroxypyruvate. L-Serine + Glyoxylate <=> Hydroxypyruvate + Glycine (R00588, EC 2.6.1.45). Catalysed by alanine-glyoxylate transaminase / serine-glyoxylate transaminase / serine-pyruvate transaminase: J3U87_05535.
3. Hydroxypyruvate => D-Glycerate. Reaction R01388. No gene is listed for this step.
4. D-Glycerate => 2-Phospho-D-glycerate. Reaction R08572. No gene is listed for this step.
5. 2-Phospho-D-glycerate <=> Phosphoenolpyruvate. 2-Phospho-D-glycerate <=> Phosphoenolpyruvate + H2O (R00658, EC 4.2.1.11). Catalysed by enolase 1/2/3: eno (J3U87_02310).
6. Phosphoenolpyruvate => Oxaloacetate. Orthophosphate + Oxaloacetate <=> H2O + Phosphoenolpyruvate + CO2 (R00345, EC 4.1.1.31). Catalysed by phosphoenolpyruvate carboxylase: J3U87_10555.
7. Oxaloacetate => (S)-Malate. (S)-Malate + NAD+ <=> Oxaloacetate + NADH + H+ (R00342, EC 1.1.1.37). Catalysed by malate dehydrogenase: J3U87_32190.
8. (S)-Malate => L-Malyl-CoA. Reaction R01256. No gene is listed for this step.
9. L-Malyl-CoA => Glyoxylate. Reaction R00473. No gene is listed for this step.
10. Glyoxylate => Glycine. Reaction R00588 (J3U87_05535), as in step 2 of reaction sequence 2.

Further reactions
- Acetyl phosphate <=> Acetyl-CoA. Acetyl-CoA + Orthophosphate <=> CoA + Acetyl phosphate (R00230, EC 2.3.1.8). Catalysed by phosphate acetyltransferase: pta (J3U87_09180).
- Acetate <=> Acetyl-CoA. ATP + Acetate + CoA <=> AMP + Diphosphate + Acetyl-CoA (R00235, EC 6.2.1.1). Catalysed by acetyl-CoA synthetase: acs (J3U87_34010), J3U87_07845, acsA (J3U87_14425), acs (J3U87_15615).
- (2R)-3-Sulfolactate => 3-Sulfopyruvate. (2R)-3-Sulfolactate + NAD+ <=> 3-Sulfopyruvate + NADH + H+ (R07136, EC 1.1.1.37). Catalysed by malate dehydrogenase: J3U87_32190.
- Glycerone phosphate <=> D-Fructose 1,6-bisphosphate. D-Fructose 1,6-bisphosphate <=> Glycerone phosphate + D-Glyceraldehyde 3-phosphate (R01068, EC 4.1.2.13). Catalysed by fructose-bisphosphate aldolase, class I: J3U87_05925.
- D-Fructose 1,6-bisphosphate => D-Fructose 6-phosphate. D-Fructose 1,6-bisphosphate + H2O <=> D-Fructose 6-phosphate + Orthophosphate (R00762, EC 3.1.3.11). Catalysed by fructose-1,6-bisphosphatase II: glpX (J3U87_00815).
- D-Fructose 6-phosphate => D-Fructose 1,6-bisphosphate. ATP + D-Fructose 6-phosphate <=> ADP + D-Fructose 1,6-bisphosphate (R00756, EC 2.7.1.11). Catalysed by 6-phosphofructokinase 1: J3U87_05720.
- L-Serine => 5,10-Methylenetetrahydromethanopterin. L-Serine + 5,6,7,8-Tetrahydromethanopterin <=> 5,10-Methylenetetrahydromethanopterin + Glycine + H2O (R09099, EC 2.1.2.1). Catalysed by glycine hydroxymethyltransferase: J3U87_33610.
- 2-Phospho-D-glycerate <=> 3-Phospho-D-glycerate (R01518, EC 5.4.2.11, 5.4.2.12). Catalysed by 2,3-bisphosphoglycerate-independent phosphoglycerate mutase: J3U87_06490; 2,3-bisphosphoglycerate-dependent phosphoglycerate mutase: J3U87_30495.
- Pyruvate => Phosphoenolpyruvate. ATP + Pyruvate + H2O <=> AMP + Phosphoenolpyruvate + Orthophosphate (R00199, EC 2.7.9.2). Catalysed by pyruvate, water dikinase: ppsA (J3U87_14420).
- S-(Hydroxymethyl)glutathione => S-Formylglutathione. S-(Hydroxymethyl)glutathione + NAD+ <=> S-Formylglutathione + NADH + H+ (R06983, EC 1.1.1.284). Catalysed by S-(hydroxymethyl)glutathione dehydrogenase / alcohol dehydrogenase: J3U87_09995.
- S-Formylglutathione => Formate. S-Formylglutathione + H2O <=> Formate + Glutathione (R00527, EC 3.1.2.12). Catalysed by S-formylglutathione hydrolase: fghA (J3U87_10050).
- Methylamine => N-Methyl-L-glutamate. Methylamine + L-Glutamate <=> Ammonia + N-Methyl-L-glutamate (R01586, EC 2.1.1.21). Catalysed by methylamine---glutamate N-methyltransferase subunit C: J3U87_09600.
- (R)-(Homo)2-citrate => cis-(Homo)2-aconitate. (R)-(Homo)2-citrate <=> cis-(Homo)2-aconitate + H2O (R10392, EC 4.2.1.114). Catalysed by methanogen homoaconitase large subunit: J3U87_19130; methanogen homoaconitase small subunit: J3U87_19135.
- cis-(Homo)2-aconitate => (-)-threo-Iso(homo)2-citrate. cis-(Homo)2-aconitate + H2O <=> (-)-threo-Iso(homo)2-citrate (R10393, EC 4.2.1.114). Catalysed by methanogen homoaconitase large subunit: J3U87_19130; methanogen homoaconitase small subunit: J3U87_19135.
- (-)-threo-Iso(homo)2-citrate => 2-Oxopimelate. (-)-threo-Iso(homo)2-citrate + NAD+ <=> 2-Oxopimelate + CO2 + NADH + H+ (R08214, EC 1.1.1.-). Catalysed by methanogen homoisocitrate dehydrogenase: J3U87_19140.
- (R)-(Homo)3-citrate => cis-(Homo)3-aconitate. (R)-(Homo)3-citrate <=> cis-(Homo)3-aconitate + H2O (R10395, EC 4.2.1.114). Catalysed by methanogen homoaconitase large subunit: J3U87_19130; methanogen homoaconitase small subunit: J3U87_19135.
- cis-(Homo)3-aconitate => (-)-threo-Iso(homo)3-citrate. cis-(Homo)3-aconitate + H2O <=> (-)-threo-Iso(homo)3-citrate (R10396, EC 4.2.1.114). Catalysed by methanogen homoaconitase large subunit: J3U87_19130; methanogen homoaconitase small subunit: J3U87_19135.
- (-)-threo-Iso(homo)3-citrate => 2-Oxosuberate. (-)-threo-Iso(homo)3-citrate + NAD+ <=> 2-Oxosuberate + CO2 + NADH + H+ (R08215, EC 1.1.1.-). Catalysed by methanogen homoisocitrate dehydrogenase: J3U87_19140.

Name of this pathway: Methane metabolism - Sulfidibacter corallicola
KEGG pathway scor00680
Class: Metabolism > Energy metabolism

Methane is metabolized principally by methanotrophs and methanogens in the global carbon cycle. Methanotrophs consume methane as the only source of carbon, while methanogens produce methane as a metabolic byproduct. Methylotrophs, which are microorganisms that can obtain energy for growth by oxidizing one-carbon compounds, such as methanol and methane, are situated between methanotrophs and methanogens. Methanogens can obtain energy for growth by converting a limited number of substrates to methane under anaerobic conditions. Three types of methanogenic pathways are known: CO2 to methane, methanol to methane, and acetate to methane. Methanogens use 2-mercaptoethanesulfonate (CoM; coenzyme M) as the terminal methyl carrier in methanogenesis and have four enzymes for CoM biosynthesis. Coenzyme B-Coenzyme M heterodisulfide reductase (Hdr), requiring for the final reaction steps of methanogenic pathway, is divided into two types: cytoplasmic HdrABC in most methanogens and membrane-bound HdrED in Methanosarcina species. In methanotrophs and methyltrophs methane is oxidized to form formaldehyde, which is at the diverging point for further oxidation to CO2 for energy source and assimilation for biosynthesis. There are three pathways that convert formaldehyde to C2 or C3 compounds: serine pathway, ribulose monophosphate pathway, and xylulose monophosphate pathway. The first two pathways are found in prokaryotes and the third is found in yeast. As a special case of methylotrophs, various amines can be used as carbon sources in trimethylamine metabolism.

Modules complete in this genome
- Serine biosynthesis, glycerate-3P => serine (M00020)
